Predicted complex DBT-DLD-DLST-KGD4 and others
Organism: Homo sapiens
Complex Portal accession: CPX-20960

Components:
- DLD (Dihydrolipoyl dehydrogenase, mitochondrial, UniProt P09622)
- DBT (Lipoamide acyltransferase component of branched-chain alpha-keto acid dehydrogenase complex, mitochondrial, UniProt P11182)
- DLST (Dihydrolipoyllysine-residue succinyltransferase component of 2-oxoglutarate dehydrogenase complex, mitochondrial, UniProt P36957)
- KGD4 (Alpha-ketoglutarate dehydrogenase component 4, UniProt P82909)
- OGDH (2-oxoglutarate dehydrogenase complex component E1, UniProt Q02218)
- PAGE2B (Putative G antigen family E member 3, UniProt Q5JRK9)
- TCAIM (T-cell activation inhibitor, mitochondrial, UniProt Q8N3R3)
- OGDHL (2-oxoglutarate dehydrogenase-like, mitochondrial, UniProt Q9ULD0)

hu.MAP: huMAP3_10702.1
Evidence: machine learning method evidence used in automatic assertion (ECO:0008004)